Fumigatus_GEM (panAsp-GEM): Penicillin and cephalosporin biosynthesis
Organism: Aspergillus fumigatus
6 reactions and 5 genes.
The model file names no subsystems; reactions are grouped by the subsystem or pathway that their identifiers have in BiGG, VMH, KEGG or MetaCyc, so a group may be only a fragment of its pathway.

1. cephalosporin C:oxygen oxidoreductase (deaminating) (R1727), EC 1.4.3.3
   cephalosporin-C + H2O + oxygen -> 7-(5-carboxyl-5-oxopentanyl)-aminocephalosporinate + H2O2 + NH3  (cytoplasm)
   Genes: AFUA_5G11290
   KEGG R07400

2. cephalosporin C:oxygen oxidoreductase (deaminating) (R1728), EC 1.4.3.3
   cephalosporin-C + H2O + oxygen -> 7-(5-carboxyl-5-oxopentanyl)-aminocephalosporinate + H2O2 + NH3  (peroxisome)
   Genes: AFUA_5G11290
   KEGG R07400

3. L-2-aminohexanedioate:L-cysteine:L-valine ligase (AMP-forming, valine-inverting) (R1729), EC 6.3.2.26
   ATP + L-cysteine + L-valine + L-2-aminoadipate <-> N-[L-5-amino-5-carboxypentanoyl]-L-cysteinyl-D-valine + H2O + diphosphate + AMP  (cytoplasm)
   Genes: AFUA_1G10380
   Rhea 23199; KEGG R04870

4. isopenicillin-N synthase (R1731), EC 1.21.3.1
   N-[L-5-amino-5-carboxypentanoyl]-L-cysteinyl-D-valine + oxygen -> isopenicillin N + 2 H2O  (cytoplasm)
   Genes: AFUA_4G00230
   Rhea 22431; KEGG R04872

5. isopenicillin-N synthase (R1730), EC 1.21.3.1
   N-[L-5-amino-5-carboxypentanoyl]-L-cysteinyl-D-valine + oxygen -> isopenicillin N + 2 H2O  (nucleus)
   Genes: AFUA_4G00230
   Rhea 22431; KEGG R04872

6. isopenicillin-N epimerase (R1732), EC 5.1.1.17
   isopenicillin N <-> penicillin N  (extracellular)
   Genes: AFUA_7G01240 or AFUA_4G08630
   Rhea 20036; KEGG R04147

Genes: AFUA_5G11290, AFUA_1G10380, AFUA_4G00230, AFUA_7G01240, AFUA_4G08630